Biotin biosynthesis in Micromonospora carbonacea

Class: Cofactor biosynthesis. Proteins placed by automatic annotation (unreviewed entries).

Sub-pathway: 7,8-diaminononanoate from 8-amino-7-oxononanoate (SAM route)
Step 1 of 1: adenosylmethionine--8-amino-7-oxononanoate transaminase (EC 2.6.1.62). Genes: bioA (GA0070563_11880, A0A1C5ASV5)
  (8S)-8-amino-7-oxononanoate + S-adenosyl-L-methionine = S-adenosyl-4-methylsulfanyl-2-oxobutanoate + (7R,8S)-7,8-diammoniononanoate [RHEA:16861]

Sub-pathway: biotin from 7,8-diaminononanoate
Step 1 of 2: dethiobiotin synthase (EC 6.3.3.3). Genes: bioD (GA0070563_1246, A0A1C5AX09)
  (7R,8S)-7,8-diammoniononanoate + CO2 + ATP = (4R,5S)-dethiobiotin + ADP + phosphate + 3 H(+) [RHEA:15805]
Step 2 of 2: biotin synthase (EC 2.8.1.6). Genes: bioB (GA0070563_1244, A0A1C5AWY3)
  (4R,5S)-dethiobiotin + (sulfur carrier)-SH + 2 reduced [2Fe-2S]-[ferredoxin] + 2 S-adenosyl-L-methionine = (sulfur carrier)-H + biotin + 2 5'-deoxyadenosine + 2 L-methionine + 2 oxidized [2Fe-2S]-[ferredoxin] [RHEA:22060]
